# Nitrogen metabolism - Dyella thiooxydans
KEGG pathway dtx00910
Organism: Dyella thiooxydans (Prokaryotes > Bacteria > other Gammaproteobacteria > Dyella)
Genes are placed on KEGG's reference pathway by orthology. The organism may not use every step.
Class: Metabolism > Energy metabolism

The biological process of the nitrogen cycle is a complex interplay among different microorganisms catalyzing different reactions, where nitrogen is found in various oxidation states ranging from +5 in nitrate to -3 in ammonia. The core nitrogen cycle involves four reduction pathways and two oxidation pathways. Nitrogen fixation is the process of reducing atmospheric molecular nitrogen to ammonia, a biologically useful reduced form incorporated into amino acids and other vital compounds. The ability of fixing atmospheric nitrogen by the nitrogenase enzyme complex is present in restricted prokaryotes (diazotrophs). The other reduction pathways are assimilatory nitrate reduction and dissimilatory nitrate reduction both for conversion to ammonia, and denitrification. Denitrification is a respiration in which nitrate or nitrite is reduced as a terminal electron acceptor under low oxygen or anoxic conditions, producing gaseous nitrogen compounds (N2, NO and N2O) to the atmosphere. The two oxidation pathways are nitrification and anaerobic ammonium oxidation (anammox). Nitrification is the oxidation of ammonia (NH3) with oxygen into nitrite followed by the oxidation of nitrite into nitrate. The first step is performed by ammonia-oxidizing microorganisms (e.g., Nitrosomonas and Nitrosococcus) and the second step by nitrite-oxidizing microorganisms (e.g., Nitrobacter). Anammox is a biochemical process of oxidizing ammonium (NH4+) into dinitrogen gas (N2) using nitrite as an electron acceptor. It occurs in the anammoxosome, a membrane bound compartment inside the cytoplasm, of anammox bacteria (e.g., Planctomycetes).

## Reactions
- Nitrite => Nitric oxide. Nitric oxide + H2O + Ferricytochrome c <=> Nitrite + Ferrocytochrome c + H+ (R00783, EC 1.7.2.1). Catalysed by nitrite reductase (NO-forming): ATSB10_14550, ATSB10_27920.
- Nitrite => Nitric oxide. Nitric oxide + H2O + Oxidized azurin <=> Nitrite + Reduced azurin + H+ (R00785, EC 1.7.2.1). Catalysed by nitrite reductase (NO-forming): ATSB10_14550, ATSB10_27920.
- Nitric oxide => Nitrous oxide. 2 Nitric oxide + 2 Ferrocytochrome c + 2 H+ <=> Nitrous oxide + 2 Ferricytochrome c + H2O (R00294, EC 1.7.2.5). Catalysed by nitric oxide reductase subunit B: ATSB10_28010.
- Ammonia => L-Glutamine. ATP + L-Glutamate + Ammonia <=> ADP + Orthophosphate + L-Glutamine (R00253, EC 6.3.1.2). Catalysed by glutamine synthetase: ATSB10_29990.
- L-Glutamate <=> Ammonia. L-Glutamate + NAD+ + H2O <=> 2-Oxoglutarate + Ammonia + NADH + H+ (R00243, EC 1.4.1.2). Catalysed by glutamate dehydrogenase: ATSB10_11500.
- L-Glutamate <=> Ammonia. L-Glutamate + NADP+ + H2O <=> 2-Oxoglutarate + Ammonia + NADPH + H+ (R00248, EC 1.4.1.13). Catalysed by glutamate synthase (NADPH) large chain: ATSB10_33210; glutamate synthase (NADPH) small chain: ATSB10_33220.
- L-Glutamine => L-Glutamate. 2 L-Glutamate + NADP+ <=> L-Glutamine + 2-Oxoglutarate + NADPH + H+ (R00114, EC 1.4.1.13). Catalysed by glutamate synthase (NADPH) large chain: ATSB10_33210; glutamate synthase (NADPH) small chain: ATSB10_33220.
- CO2 => HCO3-. HCO3- + H+ <=> CO2 + H2O (R10092, EC 4.2.1.1). Catalysed by carbonic anhydrase: ATSB10_16780.
- 2-Nitropropane => Nitrite. Ethylnitronate + Oxygen + Reduced FMN <=> Acetaldehyde + Nitrite + FMN + H2O (R00025, EC 1.13.12.16). Catalysed by nitronate monooxygenase: ATSB10_04490.
